Organism: Manihot esculenta
Source: MapMan bin assignment (MapMan store resource 540)

Biosynthesis (18):
- LOC110610850 (9-cis-epoxycarotenoid dioxygenase NCED3, chloroplastic)
- LOC110623678 (protein NEOXANTHIN-DEFICIENT 1)
- LOC110625192 (zeaxanthin epoxidase, chloroplastic)
- LOC110630126 (zeaxanthin epoxidase, chloroplastic)
- LOC110612235 (9-cis-epoxycarotenoid dioxygenase NCED6, chloroplastic)
- manes.11g003100
- LOC110601295 (9-cis-epoxycarotenoid dioxygenase NCED6, chloroplastic)
- LOC110600884 (9-cis-epoxycarotenoid dioxygenase NCED3, chloroplastic)
- LOC110613693 (xanthoxin dehydrogenase)
- manes.04g057200
- LOC110626319 (indole-3-acetaldehyde oxidase)
- LOC110601087 (9-cis-epoxycarotenoid dioxygenase NCED2, chloroplastic)
- LOC110620492 (protein NEOXANTHIN-DEFICIENT 1)
- LOC110613423 (abscisic-aldehyde oxidase)
- LOC110609371 (protein ABA DEFICIENT 4, chloroplastic)
- manes.04g057100
- LOC110604978 (9-cis-epoxycarotenoid dioxygenase NCED2, chloroplastic)
- LOC110617318 (molybdenum cofactor sulfurase)

Perception and signalling (34):
- LOC110602388 (protein C2-DOMAIN ABA-RELATED 7)
- LOC110602978 (E3 ubiquitin-protein ligase AIP2)
- LOC110603446 (protein phosphatase 2C 53)
- LOC110603726 (protein phosphatase 2C 77)
- LOC110604065
- LOC110604650
- LOC110605507 (protein C2-DOMAIN ABA-RELATED 7)
- LOC110609283
- LOC110610004 (protein C2-DOMAIN ABA-RELATED 4)
- LOC110610668 (protein phosphatase 2C 77)
- LOC110611334 (protein phosphatase 2C 53)
- LOC110612078 (pentatricopeptide repeat-containing protein At5g11310, mitochondrial)
- LOC110612140
- LOC110612754 (protein phosphatase 2C 16)
- LOC110613477 (E3 ubiquitin-protein ligase KEG)
- LOC110614022 (protein FAF-like, chloroplastic)
- LOC110614695
- LOC110614781
- LOC110616786 (E3 ubiquitin-protein ligase RHA2A)
- LOC110617071 (protein C2-DOMAIN ABA-RELATED 4)
- LOC110617474
- LOC110618627
- LOC110619279 (E3 ubiquitin-protein ligase SDIR1)
- LOC110619472 (protein C2-DOMAIN ABA-RELATED 4)
- LOC110619933
- LOC110620493 (magnesium-chelatase subunit ChlH, chloroplastic)
- LOC110621371 (GPCR-type G protein 2)
- LOC110621546 (E3 ubiquitin-protein ligase SDIR1)
- LOC110622129
- LOC110624563
- LOC110630988 (E3 ubiquitin-protein ligase RHA2A)
- LOC110631231 (protein C2-DOMAIN ABA-RELATED 4)
- manes.11g023300
- manes.s008400

Conjugation and degradation (9):
LOC110605978, LOC110607493, LOC110619124, LOC110619719, LOC110622027, LOC110624210, LOC110624640, LOC110629292, manes.s076300

Transport (4):
- LOC110615599 (protein NRT1/ PTR FAMILY 4.6)
- LOC122724913 (protein NRT1/ PTR FAMILY 4.6-like)
- LOC110610585 (protein NRT1/ PTR FAMILY 4.6)
- LOC110616590 (protein NRT1/ PTR FAMILY 4.6)

MapMan bin: Phytohormone action > abscisic acid
Identifier: 11.1
Parent bin: Phytohormone action
Child terms with annotated genes: Phytohormone action > abscisic acid > biosynthesis (18); Phytohormone action > abscisic acid > perception and signalling (34); Phytohormone action > abscisic acid > conjugation and degradation (9); Phytohormone action > abscisic acid > transport (4)
